Protoheme biosynthesis in Pseudomonas nicosulfuronedens

Class: Porphyrin-containing compound metabolism. Proteins placed by automatic annotation (unreviewed entries).

Sub-pathway: protoheme from protoporphyrin-IX
Step 1 of 1: protoporphyrin ferrochelatase (EC 4.98.1.1); coproporphyrin ferrochelatase (EC 4.99.1.9). Genes: hemH (FAS41_11725, A0A5R9R771)
  heme b + 2 H(+) = protoporphyrin IX + Fe(2+) [RHEA:22584]
  Fe-coproporphyrin III + 2 H(+) = coproporphyrin III + Fe(2+) [RHEA:49572]

Not placed at a step:
Other members. Genes: FAS41_00630 (A0A5R9RCF2)
